EMBL GEMs Helcococcus kunzii ATCC 51366: Pentose phosphate pathway
Organism: Helcococcus kunzii ATCC 51366
9 reactions and 14 genes.
The model file names no subsystems; reactions are grouped by the subsystem or pathway that their identifiers have in BiGG, VMH, KEGG or MetaCyc, so a group may be only a fragment of its pathway.

1. 2-dehydro-3-deoxy-phosphogluconate aldolase (EDA), EC 4.1.2.55
   2-Dehydro-3-deoxy-D-gluconate 6-phosphate → Glyceraldehyde 3-phosphate + Pyruvate  (cytosol)
   Genes: HMPREF9709_RS08140 [WP_005399135_1] or HMPREF9709_RS08245 [WP_005399154_1]

2. Transaldolase (TALA), EC 2.2.1.2
   Glyceraldehyde 3-phosphate + Sedoheptulose 7-phosphate ⇌ D-Erythrose 4-phosphate + D-Fructose 6-phosphate  (cytosol)
   Genes: fsa [WP_005399387_1]

3. Sedoheptulose 1,7-bisphosphate D-glyceraldehyde-3-phosphate-lyase (FBA3), EC 4.1.2.13
   Sedoheptulose 1,7-bisphosphate ⇌ Dihydroxyacetone phosphate + D-Erythrose 4-phosphate  (cytosol)

4. Transketolase (TKT2), EC 2.2.1.1
   D-Erythrose 4-phosphate + D-Xylulose 5-phosphate ⇌ D-Fructose 6-phosphate + Glyceraldehyde 3-phosphate  (cytosol)
   Genes: tkt [WP_005399386_1] or (HMPREF9709_RS00825 [WP_005397030_1] and HMPREF9709_RS00830 [WP_005397035_1]) or (HMPREF9709_RS05930 [WP_005398681_1] and HMPREF9709_RS05935 [WP_005398682_1])

5. Transketolase (TKT1), EC 2.2.1.1
   Alpha-D-Ribose 5-phosphate + D-Xylulose 5-phosphate ⇌ Glyceraldehyde 3-phosphate + Sedoheptulose 7-phosphate  (cytosol)
   Genes: tkt [WP_005399386_1] or (HMPREF9709_RS00825 [WP_005397030_1] and HMPREF9709_RS00830 [WP_005397035_1]) or (HMPREF9709_RS05930 [WP_005398681_1] and HMPREF9709_RS05935 [WP_005398682_1])

6. Phosphofructokinase (s7p) (PFK_3), EC 2.7.1.11
   ATP + Sedoheptulose 7-phosphate → ADP + H+ + Sedoheptulose 1,7-bisphosphate  (cytosol)
   Genes: pfkA [WP_005397456_1] or HMPREF9709_RS06450 [WP_005398789_1]

7. Glucose 6 phosphate isomerase (G6PI), EC 5.3.1.9
   D-Glucose 6-phosphate ⇌ Beta D glucose 6 phosphate  (cytosol)
   Genes: HMPREF9709_RS01200 [WP_005397145_1]

8. Ribose-5-phosphate isomerase (RPI), EC 5.3.1.6
   Alpha-D-Ribose 5-phosphate ⇌ D-Ribulose 5-phosphate  (cytosol)
   Genes: rpiB [WP_005396808_1] or HMPREF9709_RS02495 [WP_005397624_1] or rpiB [WP_005399025_1]

9. Ribulose 5-phosphate 3-epimerase (RPE), EC 5.1.3.1
   D-Ribulose 5-phosphate ⇌ D-Xylulose 5-phosphate  (cytosol)
   Genes: rpe [WP_005398240_1] or rpe [WP_005399026_1]

Genes: HMPREF9709_RS08140, HMPREF9709_RS08245, HMPREF9709_RS01200, pfkA, HMPREF9709_RS06450, rpe, rpiB, HMPREF9709_RS02495, fsa, tkt, HMPREF9709_RS00825, HMPREF9709_RS00830, HMPREF9709_RS05930, HMPREF9709_RS05935